Protoporphyrin-IX biosynthesis in Yarrowia lipolytica CLIB122

Class: Porphyrin-containing compound metabolism. Proteins placed by automatic annotation (unreviewed entries).

Sub-pathway: coproporphyrinogen-III from 5-aminolevulinate
Step 1 of 4: porphobilinogen synthase (EC 4.2.1.24). Genes: YALI0_F20790g (Q6C0Y3)
  2 5-aminolevulinate = porphobilinogen + 2 H2O + H(+) [RHEA:24064]
Step 4 of 4: uroporphyrinogen decarboxylase (EC 4.1.1.37). Genes: YALI0_C01716g (Q6CDC5)
  uroporphyrinogen III + 4 H(+) = coproporphyrinogen III + 4 CO2 [RHEA:19865]
  uroporphyrinogen I + 4 H(+) = coproporphyrinogen I + 4 CO2 [RHEA:31239]

Sub-pathway: protoporphyrin-IX from protoporphyrinogen-IX
Step 1 of 1: protoporphyrinogen oxidase (EC 1.3.3.4). Genes: YALI0_D23331g (Q6C826)
  protoporphyrinogen IX + 3 O2 = protoporphyrin IX + 3 H2O2 [RHEA:25576]

Not placed at a step:
Other members. Genes: YALI0_F09449g (Q6C2A4), YALI0_E29975g (Q6C438)
